One subsystem of EMBL GEMs Cryptosporangium aurantiacum DSM 46144, a genome-scale metabolic model of Cryptosporangium aurantiacum DSM 46144: 26 reactions and 19 genes.
The model file names no subsystems; reactions are grouped by the subsystem or pathway that their identifiers have in BiGG, VMH, KEGG or MetaCyc, so a group may be only a fragment of its pathway.

1. D-alanine-D-alanine dipeptidase, EC 3.4.13.22
   D-Alanyl-D-alanine + H2O => 2 D-Alanine  (cytosol)
   Genes: WP_073255483.1 or WP_084741950.1

2. Murein D,D-endopeptidase (murein5px4p) (periplasm)
   H2O + Two disacharide linked murein units, pentapeptide crosslinked tetrapeptide (A2pm->D-ala) (middle of chain) => Two linked disacharide pentapeptide and tetrapeptide murein units (uncrosslinked, middle of chain)  (periplasm)
   Genes: WP_073254411.1

3. Murein D,D-endopeptidase (murein4px4px4p) (periplasm)
   H2O + Three disacharide linked murein units (tetrapeptide crosslinked tetrapeptide (A2pm->D-ala) & tetrapeptide corsslinked tetrapeptide (A2pm->D-ala)) (middle of chain) => Three disacharide linked murein units (tetrapeptide crosslinked tetrapeptide (A2pm->D-ala), one uncrosslinked tetrapaptide) (middle of chain)  (periplasm)
   Genes: WP_073254411.1

4. Murein lytic transglycosylase (murein4px4p4p) (periplasm)
   Three disacharide linked murein units (tetrapeptide crosslinked tetrapeptide (A2pm->D-ala), one uncrosslinked tetrapaptide) (middle of chain) => N-Acetyl-D-glucosamine(anhydrous)N-Acetylmuramyl-tetrapeptide + Two disacharide linked murein units, tetrapeptide corsslinked tetrapeptide (A2pm->D-ala) (middle of chain)  (periplasm)
   Genes: WP_084741688.1

5. N-Acetyl-D-glucosamine(anhydrous)N-Acetylmuramyl-tetrapeptide amidase (periplasm)
   N-Acetyl-D-glucosamine(anhydrous)N-Acetylmuramyl-tetrapeptide + H2O => L-alanine-D-glutamate-meso-2,6-diaminoheptanedioate-D-alanine + N-Acetyl-D-glucosamine(anhydrous)N-Acetylmuramic acid  (periplasm)
   Genes: WP_073264161.1

6. Tetrapeptide (LalaDgluMdapDala) transport via ABC system (periplasm)
   ATP [cytosol] + H2O [cytosol] + L-alanine-D-glutamate-meso-2,6-diaminoheptanedioate-D-alanine [periplasm] => L-alanine-D-glutamate-meso-2,6-diaminoheptanedioate-D-alanine [cytosol] + ADP [cytosol] + H+ [cytosol] + Phosphate [cytosol]
   Genes: (WP_073251927.1 and WP_073254795.1 and WP_073256803.1 and WP_073258786.1 and WP_084740659.1) or (WP_073251927.1 and WP_073256803.1 and WP_073258785.1 and WP_073258786.1 and WP_084740659.1) or (WP_073254795.1 and WP_073256803.1 and WP_073258786.1 and WP_073258788.1 and WP_084740659.1)

7. Tetrapeptide L,D-carboxypeptidase
   L-alanine-D-glutamate-meso-2,6-diaminoheptanedioate-D-alanine + H2O => L-alanine-D-glutamate-meso-2,6-diaminoheptanedioate + D-Alanine  (cytosol)
   Genes: WP_073255175.1

8. UDP-N-acetylmuramate:L-alanyl-gamma-D-glutamyl-meso-diaminopimelate ligase
   L-alanine-D-glutamate-meso-2,6-diaminoheptanedioate + ATP + UDP-N-acetylmuramate => ADP + H+ + Phosphate + UDP-N-acetylmuramoyl-L-alanyl-D-gamma-glutamyl-meso-2,6-diaminopimelate  (cytosol)

9. GlcNAc-anhMurNAc transport in via proton symport (periplasm)
   N-Acetyl-D-glucosamine(anhydrous)N-Acetylmuramic acid [periplasm] + H+ [periplasm] => N-Acetyl-D-glucosamine(anhydrous)N-Acetylmuramic acid [cytosol] + H+ [cytosol]

10. N-Acetyl-D-glucosamine(anhydrous)N-Acetylmuramyl beta -1,4-N-acetylglucosaminidase
   N-Acetyl-D-glucosamine(anhydrous)N-Acetylmuramic acid + H2O => N-Acetyl-D-glucosamine + 1,6-anhydrous-N-Acetylmuramate  (cytosol)
   Genes: WP_073262059.1 or WP_084741741.1

11. N-acetylglucosamine kinase, EC 2.7.1.59
   N-Acetyl-D-glucosamine + ATP => N-Acetyl-D-glucosamine 6-phosphate + ADP + H+  (cytosol)
   Genes: WP_084742088.1

12. 1,6-anhydrous-N-Acetylmuramate kinase
   1,6-anhydrous-N-Acetylmuramate + ATP + H2O => N-acetylmuramate 6-phosphate + ADP + H+  (cytosol)

13. GlcNAc-anhMurNAc tetrapeptide transport in via proton symport (periplasm)
   N-Acetyl-D-glucosamine(anhydrous)N-Acetylmuramyl-tetrapeptide [periplasm] + H+ [periplasm] => N-Acetyl-D-glucosamine(anhydrous)N-Acetylmuramyl-tetrapeptide [cytosol] + H+ [cytosol]

14. N-Acetyl-D-glucosamine(anhydrous)N-Acetylmuramyl-tetrapeptide L,D-carboxypeptidase
   N-Acetyl-D-glucosamine(anhydrous)N-Acetylmuramyl-tetrapeptide + H2O => D-Alanine + N-Acetyl-D-glucosamine(anhydrous)N-Acetylmuramyl-tripeptide  (cytosol)
   Genes: WP_073255175.1

15. N-Acetyl-D-glucosamine(anhydrous)N-Acetylmuramyl-tripeptide beta -1,4-N-acetylglucosaminidase
   N-Acetyl-D-glucosamine(anhydrous)N-Acetylmuramyl-tripeptide + H2O => N-Acetyl-D-glucosamine + 1,6-anhydrous-N-Acetylmuramyl-tripeptide  (cytosol)
   Genes: WP_073262059.1 or WP_084741741.1

16. Anhydrous-N-Acetylmuramyl-tripeptide amidase
   1,6-anhydrous-N-Acetylmuramyl-tripeptide + H2O => L-alanine-D-glutamate-meso-2,6-diaminoheptanedioate + 1,6-anhydrous-N-Acetylmuramate  (cytosol)

17. N-Acetyl-D-glucosamine(anhydrous)N-Acetylmuramyl-tetrapeptide beta -1,4-N-acetylglucosaminidase
   N-Acetyl-D-glucosamine(anhydrous)N-Acetylmuramyl-tetrapeptide + H2O => N-Acetyl-D-glucosamine + 1,6-anhydrous-N-Acetylmuramyl-tetrapeptide  (cytosol)
   Genes: WP_073262059.1 or WP_084741741.1

18. Anhydrous-N-Acetylmuramyl-tetrapeptide L,D-carboxypeptidase
   1,6-anhydrous-N-Acetylmuramyl-tetrapeptide + H2O => D-Alanine + 1,6-anhydrous-N-Acetylmuramyl-tripeptide  (cytosol)
   Genes: WP_073255175.1

19. Murein D,D-endopeptidase (murein4px4p) (periplasm)
   H2O + Two disacharide linked murein units, tetrapeptide corsslinked tetrapeptide (A2pm->D-ala) (middle of chain) => Two linked disacharide tetrapeptide murein units (uncrosslinked, middle of chain)  (periplasm)
   Genes: WP_073254411.1

20. Murein lytic transglycosylase (murein4p4p) (periplasm)
   Two linked disacharide tetrapeptide murein units (uncrosslinked, middle of chain) => 2 N-Acetyl-D-glucosamine(anhydrous)N-Acetylmuramyl-tetrapeptide  (periplasm)
   Genes: WP_084741688.1

21. Murein L,D-endopeptidase (murein3px3p) (periplasm)
   H2O + Two disacharide linked murein units, tripeptide crosslinked tripeptide (A2pm->A2pm) (middle of chain) => Two linked disacharide tripeptide murein units (uncrosslinked, middle of chain)  (periplasm)
   Genes: WP_073258697.1 or WP_073258699.1 or WP_073262227.1

22. Murein lytic transglycosylase (murein3p3p) (periplasm)
   Two linked disacharide tripeptide murein units (uncrosslinked, middle of chain) => 2 N-Acetyl-D-glucosamine(anhydrous)N-Acetylmuramyl-tripeptide  (periplasm)
   Genes: WP_084741688.1

23. N-Acetyl-D-glucosamine(anhydrous)N-Acetylmuramyl-tripeptide amidase (periplasm)
   N-Acetyl-D-glucosamine(anhydrous)N-Acetylmuramyl-tripeptide + H2O => L-alanine-D-glutamate-meso-2,6-diaminoheptanedioate + N-Acetyl-D-glucosamine(anhydrous)N-Acetylmuramic acid  (periplasm)
   Genes: WP_073264161.1

24. Tripeptide (LalaDgluMdap) transport via ABC system (periplasm)
   ATP [cytosol] + H2O [cytosol] + L-alanine-D-glutamate-meso-2,6-diaminoheptanedioate [periplasm] => L-alanine-D-glutamate-meso-2,6-diaminoheptanedioate [cytosol] + ADP [cytosol] + H+ [cytosol] + Phosphate [cytosol]
   Genes: WP_073251927.1 and WP_073254795.1 and WP_073256803.1 and WP_073258786.1 and WP_084740659.1

25. Murein L,D-endopeptidase (murein5px3p) (periplasm)
   H2O + Two disacharide linked murein units, pentapeptide corsslinked tripeptide (A2pm->A2pm) (middle of chain) => Two linked disacharide pentapeptide and tripeptide murein units (uncrosslinked, middle of chain)  (periplasm)
   Genes: WP_073258697.1 or WP_073258699.1 or WP_073262227.1

26. Murein lytic transglycosylase (murein4p3p) (periplasm)
   Two linked disacharide tetrapeptide and tripeptide murein units (uncrosslinked, middle of chain) => N-Acetyl-D-glucosamine(anhydrous)N-Acetylmuramyl-tripeptide + N-Acetyl-D-glucosamine(anhydrous)N-Acetylmuramyl-tetrapeptide  (periplasm)
   Genes: WP_084741688.1

Genes: WP_073251927.1, WP_073254795.1, WP_073256803.1, WP_073258786.1, WP_084740659.1, WP_073255175.1, WP_073258785.1, WP_073258788.1, WP_084742088.1, WP_073264161.1, WP_073262059.1, WP_084741741.1, WP_073255483.1, WP_084741950.1, WP_073254411.1, WP_073258697.1, WP_073258699.1, WP_073262227.1, WP_084741688.1

Subsystem: Murein Recycling